A KEGG organism pathway
Organism: Salinivibrio sp. YCSC6 (Prokaryotes > Bacteria > other Gammaproteobacteria > Salinivibrio)
Genes are placed on KEGG's reference pathway by orthology. The organism may not use every step.

[Reactions]
- di-trans,poly-cis-Undecaprenyl diphosphate => di-trans,poly-cis-Undecaprenyl phosphate. di-trans,poly-cis-Undecaprenyl diphosphate + H2O <=> di-trans,poly-cis-Undecaprenyl phosphate + Orthophosphate (R05627, EC 3.6.1.27). Catalysed by undecaprenyl-diphosphatase: E8E00_11855; undecaprenyl-diphosphatase: E8E00_01490.
- UDP-N-acetyl-D-glucosamine + di-trans,poly-cis-Undecaprenyl phosphate => N-Acetyl-alpha-D-glucosaminyl-diphospho-ditrans,octacis-undecaprenol. UDP-N-acetyl-D-glucosamine + di-trans,poly-cis-Undecaprenyl phosphate <=> N-Acetyl-alpha-D-glucosaminyl-diphospho-ditrans,octacis-undecaprenol + UMP (R12859, EC 2.7.8.33). Catalysed by UDP-GlcNAc:undecaprenyl-phosphate/decaprenyl-phosphate GlcNAc-1-phosphate transferase: wecA (E8E00_04395).
- UDP-N-acetyl-alpha-D-glucosamine => UDP-2-acetamido-4-dehydro-2,6-dideoxyglucose. UDP-N-acetyl-alpha-D-glucosamine <=> UDP-2-acetamido-4-dehydro-2,6-dideoxyglucose + H2O (R10266, EC 4.2.1.135). Catalysed by UDP-N-acetylglucosamine 4,6-dehydratase: E8E00_04265.

This pathway is Teichoic acid biosynthesis - Salinivibrio sp. YCSC6.
KEGG pathway saly00552
Class: Metabolism > Glycan biosynthesis and metabolism
